One subsystem of Gut microbiome atlas model msp_0972, a genome-scale metabolic model of unclassified Prevotellaceae (metagenomic species pangenome msp_0972): 16 reactions.
The model file names no subsystems; reactions are grouped by the subsystem or pathway that their identifiers have in BiGG, VMH, KEGG or MetaCyc, so a group may be only a fragment of its pathway.

reaction | equation | compartment | EC | gene rule | PMID
5-Aminolevulinate hydro-lyase(adding 5-aminolevulinate and | 2 5-Aminolevulinate → 2 H2O + H+ + Porphobilinogen | cytosol | 4.2.1.24 | - | -
Porphobilinogen ammonia-lyase (polymerizing) | H2O + 4 Porphobilinogen → 4 NH3 + Hydroxymethylbilane | cytosol | 2.5.1.61, 4.3.1.8 | - | -
Hydroxymethylbilane hydro-lyase(cyclizing) | Hydroxymethylbilane ⇌ H2O + UroporphyrinogenIII | cytosol | 4.2.1.75 | - | -
S-Adenosyl-L-methionine:uroporphyrin-III C-methyltransferase | 2 S-Adenosyl-L-methionine + UroporphyrinogenIII ⇌ 2 S-Adenosyl-homocysteine + 2 H+ + Precorrin 2 | cytosol | 2.1.1.107 | - | -
rxn07587 | S-Adenosyl-homocysteine + H+ + Cobalt-precorrin 6 → S-Adenosyl-L-methionine + Cobalt-precorrin 5B | cytosol | 2.1.1.195 | - | -
coproporphyrinogen-III:S-adenosyl-L-methionine | 2 S-Adenosyl-L-methionine + CoproporphyrinogenIII ⇌ 2 CO2 + 2 L-Methionine + ProtoporphyrinogenIX + 2 5'-Deoxyadenosine | cytosol | 1.3.99.22 | - | -
Protoporphyrin ferro-lyase | Protoporphyrin + Fe2+ → Heme + 2 H+ | cytosol | 4.99.1.1 | - | -
(S)-4-Amino-5-oxopentanoate 4,5-aminomutase | 5-Aminolevulinate ⇌ L-Glutamate1-semialdehyde | cytosol | 5.4.3.8 | - | -
L-glutamate-semialdehyde: NADP+ | NADPH + H+ + L-Glutamyl-tRNA-Glu ⇌ NADP + L-Glutamate1-semialdehyde + tRNA-Glu | cytosol | 1.2.1.70 | - | -
L-Glutamate:tRNA(Glu) ligase (AMP-forming) | ATP + L-Glutamate + H+ + tRNA-Glu → PPi + AMP + L-Glutamyl-tRNA-Glu | cytosol | 6.1.1.17, 6.1.1.24 | - | -
Bilirubin:NAD+ oxidoreductase | NADH + H+ + Biliverdin → NAD + Bilirubin | cytosol | 1.3.1.24 | - | -
Bilirubin:NADP+ oxidoreductase | NADPH + H+ + Biliverdin → NADP + Bilirubin | cytosol | 1.3.1.24 | - | -
Nicotinate-nucleotide:dimethylbenzimidazole | Nicotinate ribonucleotide + Dimethylbenzimidazole ⇌ H+ + Niacin + alpha-Ribazole 5'-phosphate | cytosol | 2.4.2.21 | - | -
cob(I)alamin adenosyltransferase | ATP + Cbl ⇌ Calomide + Triphosphate | cytosol | 2.5.1.17 | - | -
ATP:cob(I)yrinic acid-a,c-diamide Cobeta-adenosyltransferase | Triphosphate + Adenosyl cobyrinate diamide → ATP + Cob(I)yrinate diamide | cytosol | 2.5.1.17 | - | -
ATP:cobinamide Cobeta-adenosyltransferase | Triphosphate + Adenosyl cobinamide → ATP + Cobinamide | cytosol | 2.5.1.17 | - | -

Subsystem: Porphyrin and chlorophyll metabolism